# DNA damage response > base excision repair (BER) > DNA phosphatase (ZDP)

Organism: Musa acuminata
Source: MapMan bin assignment (PLAZA 5.0)

Genes assigned to this bin (1):
- Ma06_g22510

Identifier: 14.5.6
Parent bin: DNA damage response > base excision repair (BER)
